Amino acid metabolism > biosynthesis > pyruvate family > pyruvate-derived amino acids > leucine > isopropylmalate isomerase heterodimer
Brachypodium distachyon, MapMan bin assignment (PLAZA 5.0)

Identifier: 4.1.3.2.5.2
Parent bin: Amino acid metabolism > biosynthesis > pyruvate family > pyruvate-derived amino acids > leucine
Child terms with annotated genes: Amino acid metabolism > biosynthesis > pyruvate family > pyruvate-derived amino acids > leucine > isopropylmalate isomerase heterodimer > large subunit (1); Amino acid metabolism > biosynthesis > pyruvate family > pyruvate-derived amino acids > leucine > isopropylmalate isomerase heterodimer > small subunit (1)

Amino acid metabolism > biosynthesis > pyruvate family > pyruvate-derived amino acids > leucine > isopropylmalate isomerase heterodimer > large subunit (1):
LOC100844388

Amino acid metabolism > biosynthesis > pyruvate family > pyruvate-derived amino acids > leucine > isopropylmalate isomerase heterodimer > small subunit (1):
LOC100844678
